One subsystem of 16bestgem Saccharina japonica, a genome-scale metabolic model of Saccharina japonica: 3 reactions and 40 genes.

- 8 H+ [cytosol] + dioxygen [cytosol] + 4 a reduced c-type cytochrome [extracellular] -> 4 H+ [extracellular] + 2 H2O [cytosol] + 4 an oxidized c-type cytochrome [extracellular]. CYTOCHROME-C-OXIDASE-RXN, encoded by (SJ03817) or (SJ04592) or (SJ06149).
- NADH [cytosol] + a ubiquinone [cytosol] + 5 H+ [cytosol] <-> 4 H+ [extracellular] + NAD+ [cytosol] + a ubiquinol [cytosol]. NADH dehydrogenase (ubiquinone-8 ), encoded by (SJ19948) or (SJ05715) or (SJ18864) or (SJ16410) or (SJ18417) or (SJ16850) or (SJ14995) or (SJ02471) or (SJ21895 and SJ21897) or (SJ19412) or (SJ22333) or (SJ22102) or (SJ10422) or (SJ09960) or (SJ15450) or (SJ21232) or (SJ14627) or (SJ21333) or (SJ19123) or (SJ12088) or (SJ21017) or (SJ03600) or (SJ13367) or (SJ15310) or (SJ21897) or (SJ17709) or (SJ21333 and SJ03600 and SJ15450) or (SJ21183) or (SJ22516 and SJ22521 and SJ22515).
- 2 an oxidized CycA1 cytochrome [extracellular] + a ubiquinol [cytosol] <-> 2 a reduced CycA1 cytochrome [extracellular] + a ubiquinone [cytosol] + 2 H+ [cytosol]. RXN-15829, encoded by (SJ16637) or (SJ13700) or (SJ04791) or (SJ03368 and SJ04262) or (SJ03106) or (SJ13715).

Genes: SJ03817, SJ04592, SJ06149, SJ19948, SJ05715, SJ18864, SJ16410, SJ18417, SJ16850, SJ14995, SJ02471, SJ21895, SJ21897, SJ19412, SJ22333, SJ22102, SJ10422, SJ09960, SJ15450, SJ21232, SJ14627, SJ21333, SJ19123, SJ12088, SJ21017, SJ03600, SJ13367, SJ15310, SJ17709, SJ21183, SJ22516, SJ22521, SJ22515, SJ16637, SJ13700, SJ04791, SJ03368, SJ04262, SJ03106, SJ13715

Subsystem: Fe(II) oxidation